Pathway: Tryptophan metabolism - Blastomonas fulva
KEGG pathway bfw00380
Organism: Blastomonas fulva (Prokaryotes > Bacteria > Alphaproteobacteria > Blastomonas)
The steps and any description are KEGG's general ones. This genome's genes are matched to them by orthology.
Class: Metabolism > Amino acid metabolism

## Reactions
  L-Tryptophan => L-Formylkynurenine. L-Tryptophan + Oxygen <=> L-Formylkynurenine (R00678, EC 1.13.11.11). Catalysed by tryptophan 2,3-dioxygenase: B5J99_03370.
  3-Hydroxy-L-kynurenine => 3-Hydroxyanthranilate. 3-Hydroxy-L-kynurenine + H2O <=> 3-Hydroxyanthranilate + L-Alanine (R02668, EC 3.7.1.3). Catalysed by kynureninase: B5J99_00165.
  3-Hydroxyanthranilate => Cinnavalininate. 2 3-Hydroxyanthranilate + 4 Oxygen <=> Cinnavalininate + 2 Superoxide + 2 Hydrogen peroxide + 2 H+ (R02670, EC 1.11.1.21, 1.11.1.6). Catalysed by catalase: B5J99_05505; catalase-peroxidase: B5J99_03640, B5J99_08655.
  Indole-3-acetaldehyde => Indole-3-acetate. Indole-3-acetaldehyde + NAD+ + H2O <=> Indole-3-acetate + NADH + H+ (R02678, EC 1.2.1.3). Catalysed by aldehyde dehydrogenase (NAD+): B5J99_12985, B5J99_13175.
  (Indol-3-yl)acetamide => Indole-3-acetate. (Indol-3-yl)acetamide + H2O <=> Indole-3-acetate + Ammonia (R03096, EC 3.5.1.4). Catalysed by amidase: B5J99_18595.
  L-Formylkynurenine => Formylanthranilate. L-Formylkynurenine + H2O <=> Formylanthranilate + L-Alanine (R03936, EC 3.7.1.3). Catalysed by kynureninase: B5J99_00165.
  L-Kynurenine => Anthranilate. L-Kynurenine + H2O <=> Anthranilate + L-Alanine (R00987, EC 3.7.1.3). Catalysed by kynureninase: B5J99_00165.
  3-Hydroxykynurenamine => 4,8-Dihydroxyquinoline. 3-Hydroxykynurenamine + Oxygen <=> 4,8-Dihydroxyquinoline + Ammonia + Hydrogen peroxide (R04907, EC 1.4.3.4). Catalysed by monoamine oxidase: B5J99_06495, B5J99_16780.
  2-Oxoadipate => Glutaryl-CoA. 2-Oxoadipate + CoA + NAD+ <=> Glutaryl-CoA + CO2 + NADH + H+ (R01933, EC 1.2.1.-). Catalysed by dihydrolipoyl dehydrogenase: B5J99_09755, B5J99_14475, B5J99_17540; 2-oxoglutarate dehydrogenase E2 component (dihydrolipoamide succinyltransferase): B5J99_17535.
  Glutaryl-CoA => Crotonoyl-CoA. Glutaryl-CoA + Electron-transferring flavoprotein <=> Crotonoyl-CoA + Reduced electron-transferring flavoprotein + CO2 (R02488, EC 1.3.8.6). Catalysed by glutaryl-CoA dehydrogenase: B5J99_01625, B5J99_12480.
  Crotonoyl-CoA => (S)-3-Hydroxybutanoyl-CoA. (S)-3-Hydroxybutanoyl-CoA <=> Crotonoyl-CoA + H2O (R03026, EC 4.2.1.17). Catalysed by enoyl-CoA hydratase: B5J99_16795.
  Acetoacetyl-CoA => Acetyl-CoA. 2 Acetyl-CoA <=> CoA + Acetoacetyl-CoA (R00238, EC 2.3.1.9). Catalysed by acetyl-CoA C-acetyltransferase: B5J99_03195, B5J99_13285, B5J99_14430, B5J99_15280, B5J99_17630.
  5-Hydroxykynurenamine => 4,6-Dihydroxyquinoline. 5-Hydroxykynurenamine + H2O + Oxygen <=> 4,6-Dihydroxyquinoline + Ammonia + Hydrogen peroxide + H2O (R04908, EC 1.4.3.4). Catalysed by monoamine oxidase: B5J99_06495, B5J99_16780.
  Serotonin => 5-Hydroxyindoleacetaldehyde. Serotonin + H2O + Oxygen <=> 5-Hydroxyindoleacetaldehyde + Ammonia + Hydrogen peroxide (R02908, EC 1.4.3.4). Catalysed by monoamine oxidase: B5J99_06495, B5J99_16780.
  5-Hydroxyindoleacetaldehyde => 5-Hydroxyindoleacetate. 5-Hydroxyindoleacetaldehyde + NAD+ + H2O <=> 5-Hydroxyindoleacetate + H+ + NADH (R04903, EC 1.2.1.3). Catalysed by aldehyde dehydrogenase (NAD+): B5J99_12985, B5J99_13175.
  Tryptamine => Indole-3-acetaldehyde. Tryptamine + H2O + Oxygen <=> Indole-3-acetaldehyde + Ammonia + Hydrogen peroxide (R02173, EC 1.4.3.4). Catalysed by monoamine oxidase: B5J99_06495, B5J99_16780.
